EMBL GEMs Desulfovibrio vulgaris str Hildenborough: Citric Acid Cycle
Organism: Desulfovibrio vulgaris str Hildenborough
8 reactions and 7 genes.
The model file names no subsystems; reactions are grouped by the subsystem or pathway that their identifiers have in BiGG, VMH, KEGG or MetaCyc, so a group may be only a fragment of its pathway.

- Fumarate + H2O ⇌ L-Malate in the cytosol. Fumarase (EC 4.2.1.2), encoded by YP_009305.1 or (YP_012474.1 and YP_012475.1).
- L-Malate + NAD+ ⇌ H+ + NADH + Oxaloacetate in the cytosol. Malate dehydrogenase (EC 1.1.1.37), encoded by YP_009822.1.
- Acetyl-CoA + H2O + Oxaloacetate → Citrate + CoA + H+ in the cytosol. Citrate synthase (EC 2.3.3.3), encoded by YP_009622.1.
- Citrate ⇌ Isocitrate in the cytosol. Aconitase (EC 4.2.1.3), encoded by YP_010285.1.
- Cis-Aconitate + H2O ⇌ Isocitrate in the cytosol. Aconitase (half-reaction B, Isocitrate hydro-lyase) (EC 4.2.1.3), encoded by YP_010285.1.
- Isocitrate + NADP+ ⇌ 2-Oxoglutarate + CO2 + NADPH in the cytosol. Isocitrate dehydrogenase (NADP) (EC 1.1.1.42), encoded by YP_009701.1.
- Citrate ⇌ Cis-Aconitate + H2O in the cytosol. Aconitase (half-reaction A, Citrate hydro-lyase) (EC 4.2.1.3), encoded by YP_010285.1.
- ATP + CoA + Succinate ⇌ ADP + Phosphate + Succinyl-CoA in the cytosol. Succinyl-CoA synthetase (ADP-forming) (EC 6.2.1.5), no gene assigned.